Proline biosynthesis in Sphingobium indicum UT26S

Genome GCF_000091125.1 (Alphaproteobacteria); 3 of 4 orthologous groups present.

- ProB, Glutamate 5-kinase (COG0263; EC 2.7.2.11): SJA_RS12950 (WP_013040893.1, 376 aa)
  L-glutamate + ATP = L-glutamyl 5-phosphate + ADP
- ProA, Gamma-glutamyl phosphate reductase (COG0014; EC 1.2.1.41): SJA_RS15960 (WP_013041438.1, 421 aa)
  L-glutamate 5-semialdehyde + phosphate + NADP(+) = L-glutamyl 5-phosphate + NADPH + H(+)
- ProC, Pyrroline-5-carboxylate reductase (COG0345; EC 1.5.1.2): SJA_RS12200 (WP_013040760.1, 270 aa)
  (1) L-proline + NAD(+) = (S)-1-pyrroline-5-carboxylate + NADH + 2 H(+). (2) L-proline + NADP(+) = (S)-1-pyrroline-5-carboxylate + NADPH + 2 H(+)
Not found in this genome: OCDMu (COG2423)
